GDP-L-fucose biosynthesis via de novo pathway in Neotoma lepida

Class: Nucleotide-sugar biosynthesis. Proteins placed by automatic annotation (unreviewed entries).

Sub-pathway: GDP-L-fucose from GDP-alpha-D-mannose
Step 2 of 2: GDP-L-fucose synthase (EC 1.1.1.271). Genes: A6R68_16905 (A0A1A6HEG8)
  GDP-beta-L-fucose + NADP(+) = GDP-4-dehydro-alpha-D-rhamnose + NADPH + H(+) [RHEA:18885]
